Pathway: Phenylalanine metabolism - Heliomicrobium modesticaldum
KEGG pathway hmo00360
Organism: Heliomicrobium modesticaldum (Prokaryotes > Bacteria > Clostridia > Heliomicrobium)
Genes are placed on KEGG's reference pathway by orthology. The organism may not use every step.
Class: Metabolism > Amino acid metabolism

## Reactions
  Phenylacetic acid => Phenylacetyl-CoA. ATP + Phenylacetic acid + CoA <=> AMP + Diphosphate + Phenylacetyl-CoA (R02539, EC 6.2.1.30). Catalysed by phenylacetate-CoA ligase: paaK (HM1_0480), paaK (HM1_1465), paaK (HM1_2563).
  (3S)-3-Hydroxyadipyl-CoA => 3-Oxoadipyl-CoA. (3S)-3-Hydroxyadipyl-CoA + NAD+ <=> 3-Oxoadipyl-CoA + NADH + H+ (R06941, EC 1.1.1.157). Catalysed by 3-hydroxybutyryl-CoA dehydrogenase: hbd (HM1_0895).
  Phenylpyruvate <=> L-Phenylalanine. L-Phenylalanine + 2-Oxoglutarate <=> Phenylpyruvate + L-Glutamate (R00694, EC 2.6.1.1, 2.6.1.9). Catalysed by aspartate aminotransferase: aspB (HM1_1327); histidinol-phosphate aminotransferase: hisC (HM1_3049); aspartate aminotransferase: aspB (HM1_1642).
